# Multi-process regulation > calcium-dependent signalling > CBL-CIPK calcium sensor and kinase complex > calcium sensor (CBL)

Organism: Cenchrus purpureus
Source: MapMan bin assignment (PLAZA 5.0)

Genes assigned to this bin (21):
- GWHGAORA032518
- GWHGAORA031886
- GWHGAORA038646
- GWHGAORA014433
- GWHGAORA023689
- GWHGAORA032604
- GWHGAORA016251
- GWHGAORA052763
- GWHGAORA003688
- GWHGAORA034853
- GWHGAORA051716
- GWHGAORA044582
- GWHGAORA043748
- GWHGAORA032609
- GWHGAORA028348
- GWHGAORA018900
- GWHGAORA005375
- GWHGAORA043756
- GWHGAORA043842
- GWHGAORA040108
- GWHGAORA005393

Identifier: 27.7.6.1
Parent bin: Multi-process regulation > calcium-dependent signalling > CBL-CIPK calcium sensor and kinase complex
